Organism: Malus domestica
Source: MapMan bin assignment (PLAZA 5.0)

Genes assigned to this bin (6):
MD03G1016800, MD11G1017400, MD12G1059400, MD12G1059500, MD14G1058600, MD14G1058700

MapMan bin: Lipid metabolism > fatty acid biosynthesis > plastidial fatty acid synthase (ptFAS) system > enoyl-ACP reductase (ER)
Identifier: 5.1.4.5
Parent bin: Lipid metabolism > fatty acid biosynthesis > plastidial fatty acid synthase (ptFAS) system
